L-arginine degradation via ADI pathway in Pseudonocardia cypriaca

Class: Amino-acid degradation. Proteins placed by automatic annotation (unreviewed entries).

Sub-pathway: carbamoyl phosphate from L-arginine
Step 1 of 2: arginine deiminase (EC 3.5.3.6). Genes: arcA (FB388_4433, A0A543FTS6), arcA (FB388_3211, A0A543GIA5)
  L-arginine + H2O = L-citrulline + NH4(+) [RHEA:19597]
